Pathway: Cysteine and methionine metabolism - Pseudomonas salmasensis
KEGG pathway psam00270
Organism: Pseudomonas salmasensis (Prokaryotes > Bacteria > other Gammaproteobacteria > Pseudomonas)
Projected from a reference pathway through KEGG orthologs, so not all of it need apply to this organism.
Only part of this genome's gene assignments is listed here.
Class: Metabolism > Amino acid metabolism

Methionine degradation (module M00035, complete in this genome):
1. L-Methionine => S-Adenosyl-L-methionine. Orthophosphate + Diphosphate + S-Adenosyl-L-methionine <=> ATP + L-Methionine + H2O (R00177, EC 2.5.1.6). Catalysed by S-adenosylmethionine synthetase: metK (HU731_013650).
2. S-Adenosyl-L-methionine => S-Adenosyl-L-homocysteine. S-Adenosyl-L-methionine + DNA cytosine <=> S-Adenosyl-L-homocysteine + 5-Methylcytosine in DNA (R04858, EC 2.1.1.37). Catalysed by DNA (cytosine-5)-methyltransferase 1: HU731_023945.
3. S-Adenosyl-L-homocysteine => L-Homocysteine. S-Adenosyl-L-homocysteine + H2O <=> Adenosine + L-Homocysteine (R00192, EC 3.13.2.1). Catalysed by adenosylhomocysteinase: ahcY (HU731_013725).
4. L-Serine + L-Homocysteine => L-Cystathionine. L-Serine + L-Homocysteine <=> L-Cystathionine + H2O (R01290, EC 4.2.1.22). Catalysed by cystathionine beta-synthase: HU731_002625.

Cysteine biosynthesis, serine => cysteine (module M00021, complete in this genome):
1. L-Serine <=> O-Acetyl-L-serine. L-Serine + Acetyl-CoA <=> O-Acetyl-L-serine + CoA (R00586, EC 2.3.1.30). Catalysed by serine O-acetyltransferase: HU731_008205, cysE (HU731_010595), HU731_017345.
2. O-Acetyl-L-serine + Hydrogen sulfide => L-Cysteine. O-Acetyl-L-serine + Hydrogen sulfide <=> L-Cysteine + Acetate (R00897, EC 2.5.1.47). Catalysed by cysteine synthase: HU731_008200, HU731_022610, cysK (HU731_023500).

Methionine biosynthesis, aspartate => homoserine => methionine (module M00017, partly present):
1. L-Aspartate => 4-Phospho-L-aspartate. ATP + L-Aspartate <=> ADP + 4-Phospho-L-aspartate (R00480, EC 2.7.2.4). Catalysed by aspartate kinase: HU731_008915.
2. 4-Phospho-L-aspartate => L-Aspartate 4-semialdehyde. L-Aspartate 4-semialdehyde + Orthophosphate + NADP+ <=> 4-Phospho-L-aspartate + NADPH + H+ (R02291, EC 1.2.1.11). Catalysed by aspartate-semialdehyde dehydrogenase: asd (HU731_006020).
3. L-Aspartate 4-semialdehyde <=> L-Homoserine. L-Homoserine + NAD+ <=> L-Aspartate 4-semialdehyde + NADH + H+ (R01773, EC 1.1.1.3). Catalysed by homoserine dehydrogenase: HU731_010255. Alternatively: L-Homoserine + NADP+ <=> L-Aspartate 4-semialdehyde + NADPH + H+ (R01775, EC 1.1.1.3). Catalysed by homoserine dehydrogenase: HU731_010255.
4. L-Homoserine <=> O-Succinyl-L-homoserine. Succinyl-CoA + L-Homoserine <=> CoA + O-Succinyl-L-homoserine (R01777, EC 2.3.1.46). Catalysed by homoserine O-acetyltransferase/O-succinyltransferase: HU731_013960.
5. O-Succinyl-L-homoserine => L-Cystathionine. Reaction R03260.
6. From the product of step 3: L-Homoserine => O-Phospho-L-homoserine. Reaction R01771.
7. O-Phospho-L-homoserine => L-Cystathionine. Reaction R13363.
8. L-Cystathionine => L-Homocysteine. L-Cystathionine + H2O <=> L-Homocysteine + Ammonia + Pyruvate (R01286, EC 4.4.1.13). Catalysed by cysteine-S-conjugate beta-lyase: HU731_002785.
9. L-Homocysteine => L-Methionine. 5-Methyltetrahydrofolate + L-Homocysteine <=> Tetrahydrofolate + L-Methionine (R00946, EC 2.1.1.13). Catalysed by 5-methyltetrahydrofolate--homocysteine methyltransferase: metH (HU731_000755). Alternatively: 5-Methyltetrahydropteroyltri-L-glutamate + L-Homocysteine <=> Tetrahydropteroyltri-L-glutamate + L-Methionine (R04405, EC 2.1.1.14). Catalysed by 5-methyltetrahydropteroyltriglutamate--homocysteine methyltransferase: metE (HU731_003545).

Further reactions:
5'-Methylthioadenosine => S-Methyl-5-thio-D-ribose 1-phosphate. 5'-Methylthioadenosine + Orthophosphate <=> Adenine + S-Methyl-5-thio-D-ribose 1-phosphate (R01402, EC 2.4.2.28). Catalysed by purine-nucleoside/S-methyl-5'-thioadenosine phosphorylase / adenosine deaminase: HU731_002390, pgeF (HU731_019960).
S-Methyl-5-thio-D-ribose 1-phosphate <=> S-Methyl-5-thio-D-ribulose 1-phosphate (R04420, EC 5.3.1.23). Catalysed by methylthioribose-1-phosphate isomerase: mtnA (HU731_024165).
2-Hydroxy-3-keto-5-methylthiopentenyl-1-phosphate => 1,2-Dihydroxy-5-(methylthio)pent-1-en-3-one. 2-Hydroxy-3-keto-5-methylthiopentenyl-1-phosphate + H2O <=> 1,2-Dihydroxy-5-(methylthio)pent-1-en-3-one + Orthophosphate (R07394, EC 3.1.3.87). Catalysed by 2-hydroxy-3-keto-5-methylthiopentenyl-1-phosphate phosphatase: HU731_021675.
1,2-Dihydroxy-5-(methylthio)pent-1-en-3-one => 4-Methylthio-2-oxobutanoic acid. 1,2-Dihydroxy-5-(methylthio)pent-1-en-3-one + Oxygen <=> 4-Methylthio-2-oxobutanoic acid + Formate (R07364, EC 1.13.11.54). Catalysed by 1,2-dihydroxy-3-keto-5-methylthiopentene dioxygenase: HU731_006755.
4-Methylthio-2-oxobutanoic acid => L-Methionine. 4-Methylthio-2-oxobutanoic acid + L-Glutamate <=> L-Methionine + 2-Oxoglutarate (R07396, EC 2.6.1.57). Catalysed by aromatic-amino-acid transaminase: HU731_006105.
L-Cystathionine <=> L-Cysteine. L-Cystathionine + H2O <=> L-Cysteine + Ammonia + 2-Oxobutanoate (R01001, EC 4.4.1.1). Catalysed by cystathionine gamma-lyase: HU731_002630.
L-Methionine => Methanethiol. L-Methionine + H2O <=> Methanethiol + Ammonia + 2-Oxobutanoate (R00654, EC 4.4.1.11). Catalysed by methionine-gamma-lyase: HU731_027460.
5'-Methylthioadenosine => 5'-S-Methyl-5'-thioinosine. 5'-Methylthioadenosine + H2O <=> 5'-S-Methyl-5'-thioinosine + Ammonia (R09660, EC 3.5.4.31). Catalysed by 5-methylthioadenosine/S-adenosylhomocysteine deaminase: HU731_024160.
S-Adenosyl-L-methionine => N-Acyl-L-homoserine lactone + 5'-Methylthioadenosine. Acyl-[acyl-carrier protein] + S-Adenosyl-L-methionine <=> Acyl-carrier protein + 5'-Methylthioadenosine + N-Acyl-L-homoserine lactone (R08940, EC 2.3.1.184). Catalysed by acyl homoserine lactone synthase: HU731_009610.
1,2-Dihydroxy-5-(methylthio)pent-1-en-3-one => 3-(Methylthio)propanoate. 1,2-Dihydroxy-5-(methylthio)pent-1-en-3-one + Oxygen <=> 3-(Methylthio)propanoate + Formate + CO (R07363, EC 1.13.11.53). Catalysed by 1,2-dihydroxy-3-keto-5-methylthiopentene dioxygenase: HU731_006755.
S-Inosyl-L-homocysteine => S-Adenosyl-L-homocysteine. S-Adenosyl-L-homocysteine + H2O <=> S-Inosyl-L-homocysteine + Ammonia (R00193, EC 3.5.4.28). Catalysed by 5-methylthioadenosine/S-adenosylhomocysteine deaminase: HU731_024160.
L-Homoserine => O-Acetyl-L-homoserine. Acetyl-CoA + L-Homoserine <=> CoA + O-Acetyl-L-homoserine (R01776, EC 2.3.1.31). Catalysed by homoserine O-acetyltransferase/O-succinyltransferase: HU731_013960.
2-Oxobutanoate <=> (S)-2-Aminobutanoate. (S)-2-Aminobutanoate + 2-Oxoglutarate <=> 2-Oxobutanoate + L-Glutamate (R10991, EC 2.6.1.42). Catalysed by branched-chain amino acid aminotransferase: HU731_005130.
(S)-2-Aminobutanoate => gamma-L-Glutamyl-L-2-aminobutyrate. ATP + L-Glutamate + (S)-2-Aminobutanoate <=> ADP + Orthophosphate + gamma-L-Glutamyl-L-2-aminobutyrate (R10993, EC 6.3.2.2). Catalysed by glutamate---cysteine ligase: gshA (HU731_017380).
L-Cysteine <=> Pyruvate. L-Cysteine + H2O <=> Hydrogen sulfide + Pyruvate + Ammonia (R00782, EC 4.4.1.1, 4.4.1.13). Catalysed by cystathionine gamma-lyase: HU731_002630; cysteine-S-conjugate beta-lyase: HU731_002785.
3-Sulfino-L-alanine => 3-Sulfinylpyruvate. 3-Sulfino-L-alanine + 2-Oxoglutarate <=> 3-Sulfinylpyruvate + L-Glutamate (R02619, EC 2.6.1.1). Catalysed by aspartate aminotransferase: HU731_007380.
Mercaptopyruvate => Pyruvate. Mercaptopyruvate + Thioredoxin <=> Hydrogen sulfide + Pyruvate + Thioredoxin disulfide (R03105, EC 2.8.1.2). Catalysed by thiosulfate/3-mercaptopyruvate sulfurtransferase: HU731_014055, HU731_018550.
L-Cysteine <=> Mercaptopyruvate. L-Cysteine + 2-Oxoglutarate <=> Mercaptopyruvate + Glutamate (R00896, EC 2.6.1.1). Catalysed by aspartate aminotransferase: HU731_007380.
L-Cysteate <=> 3-Sulfopyruvate. L-Cysteate + 2-Oxoglutarate <=> 3-Sulfopyruvate + L-Glutamate (R02433, EC 2.6.1.1). Catalysed by aspartate aminotransferase: HU731_007380.
L-Cysteine <=> D-Cysteine (R00903, EC 5.1.1.10). Catalysed by amino-acid racemase: HU731_001445.
D-Cysteine => Pyruvate. D-Cysteine + H2O <=> Hydrogen sulfide + Ammonia + Pyruvate (R01874, EC 4.4.1.15). Catalysed by D-cysteine desulfhydrase: HU731_017340.
L-Cystine => Thiocysteine. L-Cystine + H2O <=> Pyruvate + Ammonia + Thiocysteine (R02408, EC 4.4.1.1, 4.4.1.13). Catalysed by cystathionine gamma-lyase: HU731_002630; cysteine-S-conjugate beta-lyase: HU731_002785.
L-Serine => Dehydroalanine. L-Serine <=> Dehydroalanine + H2O (R00590, EC 4.3.1.17). Catalysed by L-serine dehydratase: HU731_009580, HU731_013495, HU731_021280.
O-Phospho-L-serine <=> 3-Phosphonooxypyruvate. O-Phospho-L-serine + 2-Oxoglutarate <=> 3-Phosphonooxypyruvate + L-Glutamate (R04173, EC 2.6.1.52). Catalysed by phosphoserine aminotransferase: HU731_014255, serC (HU731_024175).
3-Phosphonooxypyruvate <=> 3-Phospho-D-glycerate. 3-Phospho-D-glycerate + NAD+ <=> 3-Phosphonooxypyruvate + NADH + H+ (R01513, EC 1.1.1.95). Catalysed by D-3-phosphoglycerate dehydrogenase / 2-oxoglutarate reductase: serA (HU731_014500).
O-Phospho-L-serine => L-Cysteine. O-Phospho-L-serine + Hydrogen sulfide <=> L-Cysteine + Orthophosphate (R07274, EC 2.5.1.47). Catalysed by cysteine synthase: HU731_008200, HU731_022610, cysK.
1-Aminocyclopropane-1-carboxylate => 2-Oxobutanoate. 1-Aminocyclopropane-1-carboxylate + H2O <=> 2-Oxobutanoate + Ammonia (R00997, EC 3.5.99.7). Catalysed by 1-aminocyclopropane-1-carboxylate deaminase: HU731_004855.
O-Acetyl-L-serine => S-Sulfo-L-cysteine. O-Acetyl-L-serine + Thiosulfate <=> S-Sulfo-L-cysteine + Acetate (R03132, EC 2.5.1.144). Catalysed by S-sulfo-L-cysteine synthase (O-acetyl-L-serine-dependent): cysM (HU731_007625).
L-Methionine S-oxide => L-Methionine. L-Methionine + Thioredoxin disulfide + H2O <=> L-Methionine S-oxide + Thioredoxin (R02025, EC 1.8.4.14). Catalysed by L-methionine (R)-S-oxide reductase: HU731_024625.

Modules complete in this genome:
Cysteine biosynthesis, serine => cysteine (M00021)
Methionine degradation (M00035)
Cysteine biosynthesis, homocysteine + serine => cysteine (M00338)
